Regulon: Csa00456s130 targets
Species: Camelina sativa
Database: PlantRegMap
Method: promoter motif matches that lie in conserved elements or pass the FunTFBS conservation filter

Targets with a functional binding site (FunTFBS) (255):
Csa00441s060, Csa00441s070, Csa00510s020, Csa00511s180, Csa01g001590, Csa01g006950, Csa01g011360, Csa01g011370, Csa01g012320, Csa01g017400, Csa01g018210, Csa01g019740, Csa01g022100, Csa01g023600, Csa01g024560, Csa01g027380, Csa01g030000, Csa01g044170, Csa01g044180, Csa02g002280, Csa02g002290, Csa02g007900, Csa02g012810, Csa02g023310, Csa02g044960,
Csa02g048920, Csa02g059140, Csa02g062910, Csa02g067470, Csa02g067480, Csa02g068060, Csa02g070900, Csa02g074260, Csa02g074340, Csa03g002800, Csa03g002810, Csa03g019340, Csa03g020170, Csa03g021230, Csa03g021240, Csa03g026940, Csa03g032440, Csa03g039190, Csa03g053440, Csa03g058100, Csa04g015900, Csa04g024440, Csa04g025890, Csa04g029360, Csa04g030570,
Csa04g030580, Csa04g033520, Csa04g039080, Csa04g039150, Csa04g049660, Csa04g050350, Csa05g001140, Csa05g005690, Csa05g009460, Csa05g009580, Csa05g009700, Csa05g012220, Csa05g020120, Csa05g030600, Csa05g041910, Csa05g053670, Csa05g094300, Csa06g001350, Csa06g020620, Csa06g021270, Csa06g021280, Csa06g021310, Csa06g022180, Csa06g024150, Csa06g024990,
Csa06g025380, Csa06g026760, Csa06g027650, Csa06g038140, Csa06g039470, Csa06g043180, Csa06g044990, Csa06g045110, Csa06g048150, Csa07g010890, Csa07g011960, Csa07g016280, Csa07g017380, Csa07g023420, Csa07g033830, Csa07g034140, Csa07g043120, Csa07g048330, Csa07g048340, Csa07g050130, Csa07g055130, Csa07g060850, Csa07g063390, Csa08g006700, Csa08g007920,
Csa08g008170, Csa08g008850, Csa08g024170, Csa08g029550, Csa08g034480, Csa08g048670, Csa08g052980, Csa08g056090, Csa08g056980, Csa08g057130, Csa08g057310, Csa08g063260, Csa09g002590, Csa09g019790, Csa09g032940, Csa09g048030, Csa09g053080, Csa09g053360, Csa09g058190, Csa09g070350, Csa09g072260, Csa09g079510, Csa09g092480, Csa09g092560, Csa09g098260,
Csa09g099500, Csa10g002890, Csa10g003170, Csa10g004570, Csa10g006600, Csa10g006610, Csa10g007680, Csa10g008080, Csa10g012810, Csa10g016940, Csa10g018820, Csa10g023240, Csa10g032470, Csa10g040140, Csa11g003550, Csa11g005440, Csa11g014400, Csa11g014450, Csa11g014490, Csa11g020540, Csa11g022780, Csa11g037230, Csa11g045230, Csa11g053960, Csa11g053990,
Csa11g055240, Csa11g059600, Csa11g070580, Csa11g072400, Csa11g083630, Csa11g090230, Csa11g092960, Csa11g098900, Csa11g102600, Csa12g003430, Csa12g014160, Csa12g020370, Csa12g029300, Csa12g029450, Csa12g030300, Csa12g034270, Csa12g043080, Csa12g047150, Csa12g082250, Csa12g082530, Csa13g001310, Csa13g009520, Csa13g010310, Csa13g019780, Csa13g022130,
Csa13g022140, Csa13g023240, Csa13g034130, Csa13g039180, Csa13g047230, Csa13g052400, Csa13g052950, Csa13g056200, Csa13g056990, Csa14g004370, Csa14g004380, Csa14g006430, Csa14g016210, Csa14g030300, Csa14g041860, Csa14g054450, Csa14g062080, Csa14g064500, Csa15g003950, Csa15g006440, Csa15g007520, Csa15g009960, Csa15g019260, Csa15g020210, Csa15g026460,
Csa15g064270, Csa15g072240, Csa15g079180, Csa16g005670, Csa16g015460, Csa16g028480, Csa16g046720, Csa16g050910, Csa16g050920, Csa16g052440, Csa16g053310, Csa16g056190, Csa16g057110, Csa17g001190, Csa17g001200, Csa17g008940, Csa17g010970, Csa17g021340, Csa17g023680, Csa17g030140, Csa17g030690, Csa17g035390, Csa17g035400, Csa17g042050, Csa17g051890,
Csa17g065920, Csa17g071220, Csa17g079090, Csa17g094370, Csa18g008820, Csa18g010100, Csa18g022870, Csa18g024070, Csa18g029690, Csa18g030680, Csa18g030690, Csa18g032420, Csa18g032430, Csa18g037310, Csa18g039670, Csa18g042070, Csa19g003120, Csa19g003300, Csa19g008580, Csa19g022390, Csa19g026590, Csa19g035950, Csa19g051020, Csa20g001420, Csa20g009660,
Csa20g016400, Csa20g023630, Csa20g024570, Csa20g051520, Csa20g082220
